A KEGG organism pathway
Organism: Microbacterium schleiferi (Prokaryotes > Bacteria > Actinomycetota > Microbacterium)
Genes are placed on KEGG's reference pathway by orthology. The organism may not use every step.

Genes
  IT882_03265: beta-N-acetylhexosaminidase [K12373; EC 3.2.1.52]
  IT882_03180: glycoside hydrolase family 2 protein [K01192; EC 3.2.1.25]

Name of this pathway: Other glycan degradation - Microbacterium schleiferi
KEGG pathway msf00511
Class: Metabolism > Glycan biosynthesis and metabolism
